Organism: Pisum sativum
Source: MapMan bin assignment (PLAZA 5.0)

Genes assigned to this bin (2):
- Psat5g224280
- Psat5g224360

MapMan bin: RNA processing > organelle machinery > RNA modification > C-to-U RNA editing > PPR-type RNA editing factor activities > RNA editing factor (CRR22)
Identifier: 16.11.3.3.4.45
Parent bin: RNA processing > organelle machinery > RNA modification > C-to-U RNA editing > PPR-type RNA editing factor activities
